A KEGG organism pathway
Organism: Lysobacter yananisis (Prokaryotes > Bacteria > other Gammaproteobacteria > Lysobacter)
The steps and any description are KEGG's general ones. This genome's genes are matched to them by orthology.

[Reaction sequence 1]
(1) Acetyl-CoA + Oxaloacetate <=> Citrate. Citrate + CoA <=> Acetyl-CoA + H2O + Oxaloacetate (R00351, EC 2.3.3.1, 2.3.3.5). Catalysed by citrate synthase: RDV84_01935; 2-methylcitrate synthase: prpC (RDV84_00065).
(2) Citrate <=> Isocitrate. Citrate <=> cis-Aconitate + H2O (R01325, EC 4.2.1.3). Catalysed by aconitate hydratase 2 / 2-methylisocitrate dehydratase: acnB (RDV84_20760); aconitate hydratase A / 2-methylisocitrate dehydratase: acnA (RDV84_20775). Then: Isocitrate <=> cis-Aconitate + H2O (R01900, EC 4.2.1.3). Catalysed by aconitate hydratase 2 / 2-methylisocitrate dehydratase: acnB; aconitate hydratase A / 2-methylisocitrate dehydratase: acnA. Alternatively: Citrate <=> Isocitrate (R01324, EC 4.2.1.3). Catalysed by aconitate hydratase 2 / 2-methylisocitrate dehydratase: acnB; aconitate hydratase A / 2-methylisocitrate dehydratase: acnA.
(3) Isocitrate => 2-Oxoglutarate. Isocitrate + NADP+ <=> Oxalosuccinate + NADPH + H+ (R01899, EC 1.1.1.42). Catalysed by isocitrate dehydrogenase: icd (RDV84_06680). Then: Oxalosuccinate <=> 2-Oxoglutarate + CO2 (R00268, EC 1.1.1.42). Catalysed by isocitrate dehydrogenase: icd. Alternatively: Isocitrate + NADP+ <=> 2-Oxoglutarate + CO2 + NADPH + H+ (R00267, EC 1.1.1.42). Catalysed by isocitrate dehydrogenase: icd. Alternatively: Isocitrate + NAD+ <=> 2-Oxoglutarate + CO2 + NADH + H+ (R00709, EC 1.1.1.41). Catalysed by isocitrate dehydrogenase (NAD+): RDV84_23995.
(4) 2-Oxoglutarate + Enzyme N6-(lipoyl)lysine => [Dihydrolipoyllysine-residue succinyltransferase] S-succinyldihydrolipoyllysine. 2-Oxoglutarate + Thiamin diphosphate <=> 3-Carboxy-1-hydroxypropyl-ThPP + CO2 (R00621, EC 1.2.4.2). Catalysed by 2-oxoglutarate dehydrogenase E1 component: RDV84_18765. Then: 3-Carboxy-1-hydroxypropyl-ThPP + Enzyme N6-(lipoyl)lysine <=> [Dihydrolipoyllysine-residue succinyltransferase] S-succinyldihydrolipoyllysine + Thiamin diphosphate (R03316, EC 1.2.4.2). Catalysed by 2-oxoglutarate dehydrogenase E1 component: RDV84_18765. Alternatively: 2-Oxoglutarate + Enzyme N6-(lipoyl)lysine <=> [Dihydrolipoyllysine-residue succinyltransferase] S-succinyldihydrolipoyllysine + CO2 (R01700, EC 1.2.4.2). Catalysed by 2-oxoglutarate dehydrogenase E1 component: RDV84_18765.
(5) [Dihydrolipoyllysine-residue succinyltransferase] S-succinyldihydrolipoyllysine <=> Succinyl-CoA + Enzyme N6-(dihydrolipoyl)lysine. Succinyl-CoA + Enzyme N6-(dihydrolipoyl)lysine <=> CoA + [Dihydrolipoyllysine-residue succinyltransferase] S-succinyldihydrolipoyllysine (R02570, EC 2.3.1.61). Catalysed by 2-oxoglutarate dehydrogenase E2 component (dihydrolipoamide succinyltransferase): sucB (RDV84_18760).
(6) Enzyme N6-(dihydrolipoyl)lysine <=> Enzyme N6-(lipoyl)lysine. Enzyme N6-(dihydrolipoyl)lysine + NAD+ <=> Enzyme N6-(lipoyl)lysine + NADH + H+ (R07618, EC 1.8.1.4). Catalysed by dihydrolipoyl dehydrogenase: lpdA (RDV84_03105), lpdA (RDV84_18755).
(7) Succinyl-CoA <=> Succinate. ATP + Succinate + CoA <=> ADP + Orthophosphate + Succinyl-CoA (R00405, EC 6.2.1.5). Catalysed by succinyl-CoA synthetase alpha subunit: sucD (RDV84_12435); succinyl-CoA synthetase beta subunit: sucC (RDV84_12430).
(8) Succinate <=> Fumarate. Quinone + Succinate <=> Hydroquinone + Fumarate (R02164, EC 1.3.5.1). Catalysed by succinate dehydrogenase flavoprotein subunit: sdhA (RDV84_17250); succinate dehydrogenase iron-sulfur subunit: RDV84_17255; succinate dehydrogenase cytochrome b subunit: sdhC (RDV84_17240); succinate dehydrogenase membrane anchor subunit: sdhD (RDV84_17245).
(9) Fumarate <=> (S)-Malate. (S)-Malate <=> Fumarate + H2O (R01082, EC 4.2.1.2). Catalysed by fumarate hydratase, class I: RDV84_17145; fumarate hydratase, class II: RDV84_18800.
(10) (S)-Malate => Oxaloacetate. (S)-Malate + NAD+ <=> Oxaloacetate + NADH + H+ (R00342, EC 1.1.1.37). Catalysed by malate dehydrogenase: RDV84_14200. Alternatively: (S)-Malate + Quinone <=> Oxaloacetate + Hydroquinone (R00361, EC 1.1.5.4). Catalysed by malate dehydrogenase (quinone): mqo (RDV84_20300).

[Reaction sequence 2]
(1) Pyruvate + Thiamin diphosphate => 2-(alpha-Hydroxyethyl)thiamine diphosphate. Pyruvate + Thiamin diphosphate <=> 2-(alpha-Hydroxyethyl)thiamine diphosphate + CO2 (R00014, EC 1.2.4.1). Catalysed by pyruvate dehydrogenase E1 component: aceE (RDV84_09415).
(2) 2-(alpha-Hydroxyethyl)thiamine diphosphate + Enzyme N6-(lipoyl)lysine <=> [Dihydrolipoyllysine-residue acetyltransferase] S-acetyldihydrolipoyllysine + Thiamin diphosphate (R03270, EC 1.2.4.1). Catalysed by pyruvate dehydrogenase E1 component: aceE.
(3) [Dihydrolipoyllysine-residue acetyltransferase] S-acetyldihydrolipoyllysine <=> Acetyl-CoA + Enzyme N6-(dihydrolipoyl)lysine. Acetyl-CoA + Enzyme N6-(dihydrolipoyl)lysine <=> CoA + [Dihydrolipoyllysine-residue acetyltransferase] S-acetyldihydrolipoyllysine (R02569, EC 2.3.1.12). Catalysed by pyruvate dehydrogenase E2 component (dihydrolipoyllysine-residue acetyltransferase): RDV84_03115.
- Alternative to steps 1-3: Pyruvate => Acetyl-CoA. Pyruvate + CoA + NAD+ <=> Acetyl-CoA + CO2 + NADH + H+ (R00209, EC 1.2.1.104). Catalysed by pyruvate dehydrogenase E1 component: aceE; dihydrolipoyl dehydrogenase: lpdA; pyruvate dehydrogenase E2 component (dihydrolipoyllysine-residue acetyltransferase): RDV84_03115.
(4) Enzyme N6-(dihydrolipoyl)lysine <=> Enzyme N6-(lipoyl)lysine. Reaction R07618 (lpdA), as in step 6 of reaction sequence 1.

[Further reactions]
- Oxaloacetate => Phosphoenolpyruvate. GTP + Oxaloacetate <=> GDP + Phosphoenolpyruvate + CO2 (R00431, EC 4.1.1.32). Catalysed by phosphoenolpyruvate carboxykinase (GTP): RDV84_01185.
- Oxaloacetate => Phosphoenolpyruvate. ITP + Oxaloacetate <=> IDP + Phosphoenolpyruvate + CO2 (R00726, EC 4.1.1.32). Catalysed by phosphoenolpyruvate carboxykinase (GTP): RDV84_01185.

Name of this pathway: Citrate cycle (TCA cycle) - Lysobacter yananisis
KEGG pathway lya00020
Class: Metabolism > Carbohydrate metabolism

[Modules complete in this genome]
- Citrate cycle, first carbon oxidation, oxaloacetate => 2-oxoglutarate (M00010)
- Citrate cycle, second carbon oxidation, 2-oxoglutarate => oxaloacetate (M00011)
- Gluconeogenesis, oxaloacetate => fructose-6P (M00003)
- Citrate cycle (TCA cycle, Krebs cycle) (M00009)
- Pyruvate oxidation, pyruvate => acetyl-CoA (M00307)
- Methylcitrate cycle (M00982)
